O-Antigen nucleotide sugar biosynthesis - Mariniplasma anaerobium
KEGG pathway manr00541
Organism: Mariniplasma anaerobium (Prokaryotes > Bacteria > Mycoplasmatota > Mariniplasma)
The steps and any description are KEGG's general ones. This genome's genes are matched to them by orthology.
Class: Metabolism > Glycan biosynthesis and metabolism

[dTDP-L-Rha biosynthesis, Glc-1P => dTDP-L-Rha (module M00793, complete in this genome)]
1) D-Glucose 1-phosphate => dTDP-glucose. dTTP + D-Glucose 1-phosphate <=> Diphosphate + dTDP-glucose (R02328, EC 2.7.7.24). Catalysed by glucose-1-phosphate thymidylyltransferase: rmlA (MPAN_009810).
2) dTDP-glucose => dTDP-4-oxo-6-deoxy-D-glucose. dTDP-glucose <=> dTDP-4-oxo-6-deoxy-D-glucose + H2O (R06513, EC 4.2.1.46). Catalysed by dTDP-glucose 4,6-dehydratase: MPAN_009780.
3) dTDP-4-oxo-6-deoxy-D-glucose <=> dTDP-4-dehydro-beta-L-rhamnose (R06514, EC 5.1.3.13). Catalysed by dTDP-4-dehydrorhamnose 3,5-epimerase: MPAN_009800.
4) dTDP-4-dehydro-beta-L-rhamnose => dTDP-L-rhamnose. dTDP-L-rhamnose + NADP+ <=> dTDP-4-dehydro-beta-L-rhamnose + NADPH + H+ (R02777, EC 1.1.1.133). Catalysed by dTDP-4-dehydrorhamnose reductase: MPAN_009790.

[UDP-GalNAcA biosynthesis, UDP-GlcNAc => UDP-GalNAcA (module M01036, partly present)]
1) UDP-N-acetyl-alpha-D-glucosamine => UDP-N-acetyl-2-amino-2-deoxy-D-glucuronate. UDP-N-acetyl-alpha-D-glucosamine + 2 NAD+ + H2O <=> UDP-N-acetyl-2-amino-2-deoxy-D-glucuronate + 2 NADH + 2 H+ (R00421, EC 1.1.1.136). Catalysed by UDP-N-acetyl-D-glucosamine/UDP-N-acetyl-D-galactosamine dehydrogenase: wbtE (MPAN_009870).
2) UDP-N-acetyl-2-amino-2-deoxy-D-glucuronate <=> UDP-N-acetyl-D-galactosaminuronic acid. Reaction R08706. No gene is listed for this step.
3) From the substrate of step 1: UDP-N-acetyl-alpha-D-glucosamine => UDP-N-acetyl-D-galactosamine. Reaction R00418. No gene is listed for this step.
4) UDP-N-acetyl-D-galactosamine => UDP-N-acetyl-D-galactosaminuronic acid. UDP-N-acetyl-D-galactosamine + 2 NAD+ + H2O <=> UDP-N-acetyl-D-galactosaminuronic acid + 2 NADH + 2 H+ (R06894, EC 1.1.1.-). Catalysed by UDP-N-acetyl-D-glucosamine/UDP-N-acetyl-D-galactosamine dehydrogenase: wbtE.

[Further reactions]
  D-Glucose 1-phosphate <=> UDP-glucose. UTP + D-Glucose 1-phosphate <=> Diphosphate + UDP-glucose (R00289, EC 2.7.7.9). Catalysed by UTP--glucose-1-phosphate uridylyltransferase: gtaB (MPAN_000140).
  N-Acetyl-alpha-D-glucosamine 1-phosphate => UDP-N-acetyl-alpha-D-glucosamine. UTP + N-Acetyl-alpha-D-glucosamine 1-phosphate <=> Diphosphate + UDP-N-acetyl-alpha-D-glucosamine (R00416, EC 2.7.7.23). Catalysed by bifunctional UDP-N-acetylglucosamine pyrophosphorylase / glucosamine-1-phosphate N-acetyltransferase: glmU (MPAN_009750).

[Modules complete in this genome]
  dTDP-L-Rha biosynthesis, Glc-1P => dTDP-L-Rha (M00793)
